Organism: Chlamydomonas reinhardtii
Source: MapMan bin assignment (MapMan 3, JGI v5.5)

Carbon concentrating mechanism (1):
CHLRE_06g284100v5

MapMan bin: transport > ammonium;PS
Parent bin: transport
Child terms with annotated genes: transport > ammonium;PS > carbon concentrating mechanism (1)
